2770504.3 (emmamglass/ProbioticsAndWomensHealth): Streptomycin biosynthesis
Organism: Gulosibacter hominis
6 reactions and 6 genes.
The model file names no subsystems; reactions are grouped by the subsystem or pathway that their identifiers have in BiGG, VMH, KEGG or MetaCyc, so a group may be only a fragment of its pathway.
Identifiers like huw:FPZ11_16235 are KEGG genes, often of other species, which seem to stand in for this genome's matching genes.

- Inositol 3-phosphate + H2O → Phosphate + L-Inositol in the cytosol. Myo-Inositol-1(Or 4)-Monophosphatase (EC 3.1.3.25), encoded by huw:FPZ11_16235.
- Glucose-1-phosphate + TTP ⇌ PPi + dTDPglucose in the cytosol. Dttp:Alpha-D-Glucose-1-Phosphate Thymidylyltransferase (EC 2.7.7.24), encoded by lyd:D7I47_08730.
- dTDPglucose → dTDP-4-oxo-6-deoxy-D-glucose + H2O in the cytosol. Dtdp-Glucose 4,6-Dehydratase (EC 4.2.1.46), encoded by agg:C1N71_03695.
- dTDP-4-oxo-6-deoxy-D-glucose ⇌ dTDP-4-oxo-L-rhamnose in the cytosol. dTDP-4-dehydro-6-deoxy-D-glucose 3,5-epimerase (EC 5.1.3.13), encoded by huw:FPZ11_18285.
- dTDP-4-oxo-L-rhamnose + NADPH + H+ ⇌ dTDP-rhamnose + NADP in the cytosol. Dtdp-4-Dehydrorhamnose Reductase (EC 1.1.1.133), encoded by myl:C3E77_03570.
- ATP + D-Glucose ⇌ ADP + H+ + D-glucose-6-phosphate in the cytosol. Hexokinase (EC 2.7.1.1, 2.7.1.2), encoded by rgu:A4W93_04245.

Genes: agg:C1N71_03695, myl:C3E77_03570, huw:FPZ11_16235, lyd:D7I47_08730, huw:FPZ11_18285, rgu:A4W93_04245